Pyrimidine metabolism in Anaerolinea thermophila UNI 1
Subsystem of EMBL GEMs Anaerolinea thermophila UNI 1, a genome-scale metabolic model of Anaerolinea thermophila UNI 1. It holds 4 reactions and 4 genes.
The model file names no subsystems; reactions are grouped by the subsystem or pathway that their identifiers have in BiGG, VMH, KEGG or MetaCyc, so a group may be only a fragment of its pathway.

1. DCTP deaminase, EC 3.5.4.13
   CTP + H+ + H2O => Ammonium + UTP  (cytosol)
   Genes: WP_013559542.1

2. Pyrimidine-nucleoside phosphorylase (cytosine), EC 2.4.2.2
   Cytosine + Alpha-D-Ribose 1-phosphate => Cytidine + Phosphate  (cytosol)
   Genes: WP_013560680.1

3. ITP:cytidine 5'-phosphotransferase, EC 2.7.1.48
   Cytidine + ITP => CMP + H+ + IDP  (cytosol)
   Genes: WP_013560370.1

4. Uridine kinase (ITP:Uridine), EC 2.7.1.48
   ITP + Uridine => H+ + IDP + UMP  (cytosol)
   Genes: WP_013559528.1 or WP_013560370.1